# Phagosome - Strongylocentrotus purpuratus (purple sea urchin)
KEGG pathway spu04145
Organism: Strongylocentrotus purpuratus (purple sea urchin) (Eukaryotes > Animals > other Deuterostomes > Echinoderms)
The steps and any description are KEGG's general ones. This genome's genes are matched to them by orthology.
Class: Cellular Processes > Transport and catabolism

## Interactions and regulation (reference wiring, genes placed by orthology)
- The complex of eea1 + 578627 [RAB5B] binds pik3c3.
- The complex of dync1h1 group (dync1h1, dync2h1, 590595 [DYNC1I], 590813 [DYNC1LI]) + rab7a binds the complex of 105436474 [TUBA] group (105436474 [TUBA], 105439767 [TUBA], 105439773 [TUBA], 105440991 [TUBA], 115917916 [TUBA], 115918040 [TUBA], 115918108 [TUBA], 115918180 [TUBA], 115918924 [TUBA], 115918925 [TUBA], 115918926 [TUBA], 115918931 [TUBA], 115918943 [TUBA], 115928089 [TUBA], 115928092 [TUBA], 115928093 [TUBA], 115928392 [TUBA], 115928408 [TUBA], 115928438 [TUBA], 115928447 [TUBA], 115928461 [TUBA], 577314 [TUBA], 577916 [TUBA], 578989 [TUBA], 579115 [TUBA], 579194 [TUBA], 582621 [TUBA], 584331 [TUBA], 584364 [TUBA], 585338 [TUBA], 586907 [TUBA], 587716 [TUBA], 588188 [TUBA], 588299 [TUBA], 588319 [TUBA], 590071 [TUBA], 590586 [TUBA], 591631 [TUBA], 753734 [TUBA], 754102 [TUBA], 762594 [TUBA]) + 105437139 [TUBB] group (105437139 [TUBB], 115917993 [TUBB], 115918681 [TUBB], 115920279 [TUBB], 115923673 [TUBB], 115923677 [TUBB], 115924520 [TUBB], 115924521 [TUBB], 115924522 [TUBB], 115924524 [TUBB], 115924526 [TUBB], 115924527 [TUBB], 373275 [TUBB], 576571 [TUBB], 577036 [TUBB], 584883 [TUBB], 586940 [TUBB], 587631 [TUBB], 591018 [TUBB], 593362 [TUBB], 594231 [TUBB], 594405 [TUBB], 594413 [TUBB], 755967 [TUBB], 756205 [TUBB]).
- 105436474 [TUBA] group binds 105437139 [TUBB] group.

## Genes
- 588497: syntaxin-7 [K08488]
- 100890099: actin, cytoskeletal 3B [K05692]
- 115917875: actin, cytoskeletal 1A [K05692]
- 115919033: actin-15B-like [K05692]
- 115926676: actin, cytoskeletal 3B isoform X1 [K05692]
- 115929160: actin-15B [K05692]
- CyI (373190): actin, cytoskeletal 1B [K05692]
- 373192: actin related protein 1 [K05692]
- cyiiib (373296): actin, cytoskeletal 3B [K05692]
- CyIIIa (373298): actin, cytoskeletal 3A [K05692]
- 581500: actin, muscle [K05692]
- 581650: actin-5C [K05692]
- 590297: actin CyI, cytoplasmic [K05692]
- 592018: actin, cytoplasmic [K05692]
- 592912: actin CyI, cytoplasmic [K05692]
- 593068: actin, cytoplasmic [K05692]
- 752782: actin-15B [K05692]
- stx18 (576851): syntaxin-18 [K08492]
- sec22b (590766): vesicle-trafficking protein SEC22b [K08517]
- 578627: ras-related protein Rab-5B [K07888]
- eea1 (581761): early endosome antigen 1 [K12478]
- pik3c3 (591736): phosphatidylinositol 3-kinase catalytic subunit type 3 [K00914; EC 2.7.1.137]
- hgs (578315): hepatocyte growth factor-regulated tyrosine kinase substrate [K12182]
- 115918118: V-type proton ATPase catalytic subunit A-like [K02145; EC 7.1.2.2]
- 593614: V-type proton ATPase catalytic subunit A [K02145; EC 7.1.2.2]
- 589417: V-type proton ATPase subunit B [K02147]
- 115927486: V-type proton ATPase subunit C-like [K02148]
- 764771: V-type proton ATPase subunit C [K02148]
- atp6v1d (581267): V-type proton ATPase subunit D [K02149]
- 594178: V-type proton ATPase subunit E isoform X1 [K02150]
- atp6v1f (575822): V-type proton ATPase subunit F [K02151]
- 591262: V-type proton ATPase subunit G [K02152]
- 753676: V-type proton ATPase subunit e 2 [K02153]
- 100893129: V-type proton ATPase 116 kDa subunit a [K02154]
- 115929009: V-type proton ATPase 116 kDa subunit a-like isoform X1 [K02154]
- 578518: V-type proton ATPase 116 kDa subunit a [K02154]
- 586400: V-type proton ATPase 116 kDa subunit a isoform X1 [K02154]
- atp6v0d1 (574666): V-type proton ATPase subunit d 1 [K02146]
- atp6v1h (752744): V-type proton ATPase subunit H-like [K02144]
- atp6v0c (593221): V-type proton ATPase 16 kDa proteolipid subunit [K02155]
- 115925169: V-type proton ATPase 21 kDa proteolipid subunit-like [K03661]
- 585744: V-type proton ATPase 21 kDa proteolipid subunit [K03661]
- 589255: V-type proton ATPase subunit S1 [K03662]
- 593891: V-type proton ATPase subunit S1 [K03662]
- rab7a (373422): rab7 GTPase homolog SUrab7 [K07897; EC 3.6.5.2]
- dync1h1 (593057): cytoplasmic dynein 1 heavy chain 1 [K10413]
- dync2h1 (574968): cytoplasmic dynein 2 heavy chain 1 [K10414]
- 590595: cytoplasmic dynein 1 intermediate chain 2 isoform X1 [K10415]
- 590813: cytoplasmic dynein 1 light intermediate chain 2 isoform X2 [K10416]
- 105436474: tubulin alpha-1 chain-like [K07374]
- 105439767: tubulin alpha-1 chain [K07374]
- 105439773: tubulin alpha-1 chain [K07374]
- 105440991: tubulin alpha-1 chain-like [K07374]
- 115917916: tubulin alpha-2 chain-like [K07374]
- 115918040: tubulin alpha-1 chain-like [K07374]
- 115918108: tubulin alpha-1 chain-like [K07374]
- 115918180: tubulin alpha-1 chain-like [K07374]
- 115918924: tubulin alpha-1 chain-like [K07374]
- 115918925: tubulin alpha-1 chain-like [K07374]
- 115918926: tubulin alpha-3 chain-like isoform X1 [K07374]
- 115918931: tubulin alpha-1D chain-like [K07374]
- 115918943: tubulin alpha-2/alpha-4 chain-like [K07374]
- 115928089: tubulin alpha-1 chain-like [K07374]
- 115928092: tubulin alpha-1 chain-like [K07374]
- 115928093: tubulin alpha-2/alpha-4 chain-like [K07374]
- 115928392: tubulin alpha-1B chain-like [K07374]
- 115928408: tubulin alpha-1C chain-like [K07374]
- 115928438: tubulin alpha-1 chain-like [K07374]
- 115928447: tubulin alpha-1 chain-like [K07374]
- 115928461: tubulin alpha-1 chain-like [K07374]
- 577314: tubulin alpha-1D chain [K07374]
- 577916: tubulin alpha chain [K07374]
- 578989: tubulin alpha-1 chain [K07374]
- 579115: tubulin alpha-2/alpha-4 chain isoform X1 [K07374]
- 579194: tubulin alpha-3 chain isoform X2 [K07374]
- 582621: tubulin alpha-2/alpha-4 chain [K07374]
- 584331: tubulin alpha-1 chain [K07374]
- 584364: tubulin alpha-1 chain isoform X2 [K07374]
- 585338: tubulin alpha-1 chain isoform X1 [K07374]
- 586907: tubulin alpha-1C chain-like [K07374]
- 587716: tubulin alpha-1 chain-like [K07374]
- 588188: tubulin alpha-1 chain-like [K07374]
- 588299: tubulin alpha-1B chain-like [K07374]
- 588319: LOW QUALITY PROTEIN: tubulin alpha-1 chain [K07374]
- 590071: tubulin alpha-2 chain [K07374]
- 590586: tubulin alpha-1A chain [K07374]
- 591631: tubulin alpha-8 chain-like [K07374]
- 753734: tubulin alpha chain [K07374]
- 754102: tubulin alpha-1A chain [K07374]
- 762594: LOW QUALITY PROTEIN: tubulin alpha-1C chain [K07374]
- 105437139: tubulin beta-4B chain-like [K07375]
- 115917993: LOW QUALITY PROTEIN: tubulin beta chain-like [K07375]
- 115918681: tubulin beta chain-like [K07375]
- 115920279: tubulin beta chain-like [K07375]
- 115923673: tubulin beta chain [K07375]
- 115923677: tubulin beta chain-like [K07375]
- 115924520: tubulin beta-4B chain-like [K07375]
- 115924521: tubulin beta chain-like [K07375]
- 115924522: tubulin beta chain-like [K07375]
- 115924524: tubulin beta-4B chain-like [K07375]
- 115924526: tubulin beta-4B chain-like [K07375]
- 115924527: tubulin beta chain-like [K07375]
- 373275: tubulin beta chain isoform X1 [K07375]
- 576571: tubulin beta-4B chain [K07375]
- 577036: tubulin beta chain [K07375]
- 584883: tubulin beta chain [K07375]
- 586940: tubulin beta chain [K07375]
- 587631: tubulin beta-4B chain [K07375]
- 591018: tubulin beta-4B chain isoform X1 [K07375]
- 593362: tubulin beta-4B chain [K07375]
- 594231: LOW QUALITY PROTEIN: tubulin beta chain [K07375]
- 594405: tubulin beta-4B chain [K07375]
- 594413: tubulin beta chain-like [K07375]
- 755967: tubulin beta chain [K07375]
- 756205: tubulin beta chain [K07375]
- 584467: lysosome-associated membrane glycoprotein 1 [K06528]
- 579692: 1-phosphatidylinositol 3-phosphate 5-kinase [K00921; EC 2.7.1.150]
- 100891499: uncharacterized protein LOC100891499 [K10089]
- 100892614: uncharacterized protein LOC100892614 [K10089]
- 100894011: cation-dependent mannose-6-phosphate receptor [K10089]
- 105438545: cation-dependent mannose-6-phosphate receptor-like [K10089]
- 105439633: uncharacterized protein LOC105439633 [K10089]
- 115918112: cation-dependent mannose-6-phosphate receptor-like [K10089]
- m6pr (579677): cation-dependent mannose-6-phosphate receptor isoform X1 [K10089]
- nos1 (100888109): nitric oxide synthase, brain isoform X1 [K13240; EC 1.14.13.39]
- 587111: nitric oxide synthase, endothelial [K13240; EC 1.14.13.39]
- 100888532: cathepsin L1 [K01365; EC 3.4.22.15]
- 115918235: cathepsin L1-like [K01365; EC 3.4.22.15]
- 575070: cathepsin L1 [K01365; EC 3.4.22.15]
- 575142: cathepsin L1 [K01365; EC 3.4.22.15]
- 575203: cathepsin L1 [K01365; EC 3.4.22.15]
- 575275: cathepsin L1 [K01365; EC 3.4.22.15]
- 575506: cathepsin L1 [K01365; EC 3.4.22.15]
- 577926: cathepsin L1 [K01365; EC 3.4.22.15]
- 579572: cathepsin L1 [K01365; EC 3.4.22.15]
- 590693: digestive cysteine proteinase 1 [K01365; EC 3.4.22.15]
- 763308: cathepsin L1 [K01365; EC 3.4.22.15]
- 115919127: protein transport protein Sec61 subunit alpha [K10956]
- 576070: protein transport protein Sec61 subunit alpha [K10956]
- 576727: protein transport protein Sec61 subunit beta [K09481]
- 754976: protein transport protein Sec61 subunit beta [K09481]
- 115921826: calreticulin-like [K08057]
- calret (373207): calreticulin precursor [K08057]
- 586348: calnexin [K08054]
- 373364: integrin beta-C subunit precursor [K05719]
- 373367: integrin beta G subunit [K05719]
- 767502: integrin beta-1-A [K05719]
- 577806: thrombospondin-1 [K16857]
- 576669: cartilage oligomeric matrix protein isoform X1 [K04659]
- 100889936: macrophage mannose receptor 1 [K06560]
- 100893009: macrophage mannose receptor 1 [K06560]
- 105440223: C-type mannose receptor 2-like [K06560]
- 105440233: uncharacterized protein LOC105440233 [K06560]
- 105441067: macrophage mannose receptor 1 [K06560]
- 115929335: macrophage mannose receptor 1-like [K06560]
- 115929992: macrophage mannose receptor 1-like isoform X1 [K06560]
- 575010: uncharacterized protein LOC575010 [K06560]
- 576927: macrophage mannose receptor 1 isoform X2 [K06560]
- 584452: macrophage mannose receptor 1 [K06560]
- 587740: macrophage mannose receptor 1 [K06560]
- 756394: macrophage mannose receptor 1 [K06560]
- 757247: macrophage mannose receptor 1 [K06560]
- 100888033: scavenger receptor class B member 1 isoform X1 [K13885]
- 100893900: scavenger receptor class B member 1 [K13885]
- 105444870: scavenger receptor class B member 1-like [K13885]
- 590332: scavenger receptor class B member 1 [K13885]
- 100889590: cytochrome b-245 light chain [K08009]
- 115928144: cytochrome b-245 heavy chain-like [K21421; EC 1.-.-.-]
- 594258: NADPH oxidase 1 [K21421; EC 1.-.-.-]
- 757329: NADPH oxidase [K21421; EC 1.-.-.-]
- 581537: ras-related C3 botulinum toxin substrate 1 (rho family, small GTP binding protein Rac1)-like [K04392]
- 583066: ras-related C3 botulinum toxin substrate 1 [K04392]
- 589445: rho-related protein racB [K04392]
- 593690: ras-related C3 botulinum toxin substrate 1 [K04392]
